# Pentose and glucuronate interconversions - Anaerohalosphaera lusitana
KEGG pathway alus00040
Organism: Anaerohalosphaera lusitana (Prokaryotes > Bacteria > Planctomycetota > Anaerohalosphaera)
Derived from the reference map by orthology, which does not show that the pathway is active here.
Class: Metabolism > Carbohydrate metabolism

Reactions:
UDP-glucose <=> UDP-glucuronate. UDP-glucose + H2O + 2 NAD+ <=> UDP-glucuronate + 2 NADH + 2 H+ (R00286, EC 1.1.1.22). Catalysed by UDPglucose 6-dehydrogenase: tuaD_1 (STSP2_01495), tuaD_2 (STSP2_03548).
Xylitol <=> D-Xylulose. Xylitol + NAD+ <=> D-Xylulose + NADH + H+ (R01896, EC 1.1.1.14). Catalysed by L-iditol 2-dehydrogenase: gutB (STSP2_02179).
D-Xylulose <=> D-Xylulose 5-phosphate. ATP + D-Xylulose <=> ADP + D-Xylulose 5-phosphate (R01639, EC 2.7.1.17). Catalysed by xylulokinase: xylB (STSP2_02325).
D-Glucuronate <=> D-Fructuronate (R01482, EC 5.3.1.12). Catalysed by glucuronate isomerase: uxaC (STSP2_01791).
D-Galacturonate <=> D-Tagaturonate (R01983, EC 5.3.1.12). Catalysed by glucuronate isomerase: uxaC.
L-Xylulose <=> L-Xylulose 1-phosphate. ATP + L-Xylulose <=> ADP + L-Xylulose 1-phosphate (R01902, EC 2.7.1.5). Catalysed by rhamnulokinase: rhaB (STSP2_02440).
L-Xylulose 1-phosphate <=> Glycerone phosphate + Glycolaldehyde (R01785, EC 4.1.2.19). Catalysed by rhamnulose-1-phosphate aldolase: rhaD (STSP2_00226).
D-Xylose <=> D-Xylulose (R01432, EC 5.3.1.5). Catalysed by xylose isomerase: xylA_1 (STSP2_02327).
5-Dehydro-4-deoxy-D-glucuronate <=> (4S)-4,6-Dihydroxy-2,5-dioxohexanoate (R04383, EC 5.3.1.17). Catalysed by 4-deoxy-L-threo-5-hexosulose-uronate ketol-isomerase: kduI (STSP2_03195).
2-Dehydro-3-deoxy-D-gluconate <=> (4S)-4,6-Dihydroxy-2,5-dioxohexanoate. 2-Dehydro-3-deoxy-D-gluconate + NAD+ <=> (4S)-4,6-Dihydroxy-2,5-dioxohexanoate + NADH + H+ (R01542, EC 1.1.1.127). Catalysed by 2-dehydro-3-deoxy-D-gluconate 5-dehydrogenase: kduD (STSP2_03194).
D-Ribulose 5-phosphate <=> D-Xylulose 5-phosphate (R01529, EC 5.1.3.1). Catalysed by ribulose-phosphate 3-epimerase: rpe (STSP2_00786).
D-Arabinose <=> D-Ribulose (R01577, EC 5.3.1.3). Catalysed by L-fucose/D-arabinose isomerase: fucI (STSP2_02455).
L-Ribulose 5-phosphate <=> L-Xylulose 5-phosphate (R03244, EC 5.1.3.22). Catalysed by L-ribulose-5-phosphate 3-epimerase: STSP2_01292, STSP2_02706.
